Polypeptide chain elongation in Aquimarina spongiae

Class: Protein biosynthesis. Proteins placed by automatic annotation (unreviewed entries).

Other members. Genes: efp (SAMN04488508_101399, A0A1M6APU4)
